One subsystem of Haecon_GEMv03 (haecon-GEM), a genome-scale metabolic model of Haemonchus contortus: 35 reactions and 10 genes.

- FAD + heneicosanoyl-CoA => (2E)-heneicosenoyl-CoA + FADH2 in the mitochondria. MAR03170 (EC 1.3.8.7, 1.3.8.8, 1.3.8.9, 1.3.99.-), encoded by V3C99_001197 or V3C99_013637.
- (2E)-heneicosenoyl-CoA + H2O => 3-hydroxyheneicosanoyl-CoA in the mitochondria. MAR03171 (EC 4.2.1.17), encoded by V3C99_005832.
- 3-hydroxyheneicosanoyl-CoA + NAD+ => 3-oxoheneicosanoyl-CoA + H+ + NADH in the mitochondria. MAR03172 (EC 1.1.1.35, 1.1.1.211), encoded by V3C99_005832 and V3C99_009075 and V3C99_018939.
- 3-oxoheneicosanoyl-CoA + CoA => acetyl-CoA + nonadecanoyl-CoA in the mitochondria. MAR03173 (EC 2.3.1.16, 1.1.1.211), encoded by V3C99_000507 and V3C99_002456 and V3C99_005832.
- FAD + nonadecanoyl-CoA => (2E)-nonadecenoyl-CoA + FADH2 in the mitochondria. MAR03174 (EC 1.3.8.7, 1.3.8.8, 1.3.8.9, 1.3.99.-), encoded by V3C99_001197 or V3C99_013637.
- (2E)-nonadecenoyl-CoA + H2O => 3-hydroxynonadecanoyl-CoA in the mitochondria. MAR03175 (EC 4.2.1.17), encoded by V3C99_005832.
- 3-hydroxynonadecanoyl-CoA + NAD+ => 3-oxononadecanoyl-CoA + H+ + NADH in the mitochondria. MAR03176 (EC 1.1.1.35, 1.1.1.211), encoded by V3C99_005832 and V3C99_009075 and V3C99_018939.
- 3-oxononadecanoyl-CoA + CoA => acetyl-CoA + heptadecanoyl-CoA in the mitochondria. MAR03177 (EC 2.3.1.16, 1.1.1.211), encoded by V3C99_000507 and V3C99_002456 and V3C99_005832.
- FAD + heptadecanoyl-CoA => (2E)-heptadecenoyl-CoA + FADH2 in the mitochondria. MAR03178 (EC 1.3.8.7, 1.3.8.8, 1.3.8.9, 1.3.99.-), encoded by V3C99_001197 or V3C99_013637.
- (2E)-heptadecenoyl-CoA + H2O => 3-hydroxyheptadecanoyl-CoA in the mitochondria. MAR03179 (EC 4.2.1.17), encoded by V3C99_005832.
- 3-hydroxyheptadecanoyl-CoA + NAD+ => 3-oxoheptadecanoyl-CoA + H+ + NADH in the mitochondria. MAR03180 (EC 1.1.1.35, 1.1.1.211), encoded by V3C99_005832 and V3C99_009075 and V3C99_018939.
- 3-oxoheptadecanoyl-CoA + CoA => acetyl-CoA + pentadecanoyl-CoA in the mitochondria. MAR03181 (EC 2.3.1.16, 1.1.1.211), encoded by V3C99_000507 and V3C99_002456 and V3C99_005832.
- FAD + pentadecanoyl-CoA => (2E)-pentadecenoyl-CoA + FADH2 in the mitochondria. MAR03182 (EC 1.3.8.7, 1.3.8.8, 1.3.8.9, 1.3.99.-), encoded by V3C99_001197 or V3C99_013637.
- (2E)-pentadecenoyl-CoA + H2O => 3-hydroxypentadecanoyl-CoA in the mitochondria. MAR03183 (EC 4.2.1.17), encoded by V3C99_005832.
- 3-hydroxypentadecanoyl-CoA + NAD+ => 3-oxopentadecanoyl-CoA + H+ + NADH in the mitochondria. MAR03184 (EC 1.1.1.35, 1.1.1.211), encoded by V3C99_005832 and V3C99_009075 and V3C99_018939.
- 3-oxopentadecanoyl-CoA + CoA => acetyl-CoA + tridecanoyl-CoA in the mitochondria. MAR03185 (EC 2.3.1.16, 1.1.1.211), encoded by V3C99_000507 and V3C99_002456 and V3C99_005832.
- FAD + tridecanoyl-CoA => (2E)-tridecenoyl-CoA + FADH2 in the mitochondria. MAR03186 (EC 1.3.8.7, 1.3.8.8, 1.3.8.9, 1.3.99.-), encoded by V3C99_001197 or V3C99_013637.
- (2E)-tridecenoyl-CoA + H2O => 3-hydroxytridecanoyl-CoA in the mitochondria. MAR03187 (EC 4.2.1.17), encoded by V3C99_005832.
- 3-hydroxytridecanoyl-CoA + NAD+ => 3-oxotridecanoyl-CoA + H+ + NADH in the mitochondria. MAR03188 (EC 1.1.1.35, 1.1.1.211), encoded by V3C99_005832 and V3C99_009075 and V3C99_018939.
- 3-oxotridecanoyl-CoA + CoA => acetyl-CoA + undecanoyl-CoA in the mitochondria. MAR03189 (EC 2.3.1.16, 1.1.1.211), encoded by V3C99_000507 and V3C99_002456 and V3C99_005832.
- (2E)-undecenoyl-CoA + H2O => 3-hydroxyundecanoyl-CoA in the mitochondria. MAR03191 (EC 4.2.1.17), encoded by V3C99_004001 or V3C99_005832.
- 3-hydroxyundecanoyl-CoA + NAD+ => 3-oxoundecanoyl-CoA + H+ + NADH in the mitochondria. MAR03192 (EC 1.1.1.35, 1.1.1.211), encoded by V3C99_005832 and V3C99_009075 and V3C99_018939.
- 3-oxoundecanoyl-CoA + CoA => acetyl-CoA + nonanoyl-CoA in the mitochondria. MAR03193 (EC 2.3.1.16, 1.1.1.211), encoded by V3C99_000507 and V3C99_002456 and V3C99_005832.
- (2E)-nonenoyl-CoA + H2O => 3-hydroxynonanoyl-CoA in the mitochondria. MAR03195 (EC 4.2.1.17), encoded by V3C99_004001 or V3C99_005832.
- 3-hydroxynonanoyl-CoA + NAD+ => 3-oxononanoyl-CoA + H+ + NADH in the mitochondria. MAR03196 (EC 1.1.1.35, 1.1.1.211), encoded by V3C99_005832 and V3C99_009075 and V3C99_018939.
- 3-oxononanoyl-CoA + CoA => acetyl-CoA + heptanoyl-CoA in the mitochondria. MAR03197 (EC 2.3.1.16, 1.1.1.211), encoded by V3C99_000507 and V3C99_002456 and V3C99_005832.
- (2E)-heptenoyl-CoA + H2O => 3-hydroxyheptanoyl-CoA in the mitochondria. MAR03199 (EC 4.2.1.17), encoded by V3C99_004001 or V3C99_005832.
- 3-hydroxyheptanoyl-CoA + NAD+ => 3-oxoheptanoyl-CoA + H+ + NADH in the mitochondria. MAR03200 (EC 1.1.1.35, 1.1.1.211), encoded by V3C99_005832 and V3C99_009075 and V3C99_018939.
- 3-oxoheptanoyl-CoA + CoA => acetyl-CoA + pentanoyl-CoA in the mitochondria. MAR03201 (EC 2.3.1.16, 1.1.1.211), encoded by V3C99_000507 and V3C99_002456 and V3C99_005832.
- FAD + pentanoyl-CoA => (2E)-pentenoyl-CoA + FADH2 in the mitochondria. MAR03202 (EC 1.3.8.5), encoded by V3C99_014903 or V3C99_014905.
- (2E)-pentenoyl-CoA + H2O => 3-hydroxypentanoyl-CoA in the mitochondria. MAR03203 (EC 4.2.1.17), encoded by V3C99_004001.
- 3-hydroxypentanoyl-CoA + NAD+ => 3-oxopentanoyl-CoA + H+ + NADH in the mitochondria. MAR03204 (EC 1.1.1.35, 1.1.1.211), encoded by V3C99_005832 and V3C99_009075 and V3C99_018939.
- 3-oxopentanoyl-CoA + CoA => acetyl-CoA + propanoyl-CoA in the mitochondria. acetyl-CoA:propanoyl-CoA 2-C-acetyltransferase (EC 2.3.1.16, 1.1.1.211), encoded by V3C99_000507 and V3C99_002456 and V3C99_005832.
- (10Z)-heptadecenoyl-CoA + 7 CoA + 6 FAD + 7 H2O + 7 NAD+ => 7 acetyl-CoA + 6 FADH2 + 7 H+ + 7 NADH + propanoyl-CoA in the mitochondria. MAR03396, no gene assigned.
- 9-heptadecenoyl-CoA + 7 CoA + 6 FAD + 7 H2O + 7 NAD+ => 7 acetyl-CoA + 6 FADH2 + 7 H+ + 7 NADH + propanoyl-CoA in the mitochondria. MAR03397, no gene assigned.

Genes: V3C99_001197, V3C99_013637, V3C99_005832, V3C99_009075, V3C99_018939, V3C99_000507, V3C99_002456, V3C99_004001, V3C99_014903, V3C99_014905

Subsystem: Beta oxidation of odd-chain fatty acids (mitochondrial)